RNA degradation in Lachancea fermentati
Subsystem of ecModel_batch_curated (Yeast-Species-GEMs, ec_Lachancea_fermentati_GEM), a genome-scale metabolic model of Lachancea fermentati. It holds 8 reactions and 4 genes.

- ATP + D-fructose 6-phosphate => pmet_r_0886 in the cytoplasm. phosphofructokinase (arm), encoded by A0A1G4M956_LACFM or A0A1G4MJ32_LACFM.
- pmet_r_0886 + 7.7809e-07 prot_A0A1G4M956 => ADP + D-fructose 1,6-bisphosphate + H+ in the cytoplasm. phosphofructokinase (No1), encoded by A0A1G4M956_LACFM.
- pmet_r_0886 + 7.7809e-07 prot_A0A1G4MJ32 => ADP + D-fructose 1,6-bisphosphate + H+ in the cytoplasm. phosphofructokinase (No2), encoded by A0A1G4MJ32_LACFM.
- ATP + sedoheptulose 7-phosphate => pmet_r_0887 in the cytoplasm. phosphofructokinase (s7p) (arm), encoded by A0A1G4M956_LACFM or A0A1G4MJ32_LACFM.
- 7.7809e-07 prot_A0A1G4M956 + pmet_r_0887 => ADP + H+ + sedoheptulose 1,7-bisphosphate in the cytoplasm. phosphofructokinase (s7p) (No1), encoded by A0A1G4M956_LACFM.
- 7.7809e-07 prot_A0A1G4MJ32 + pmet_r_0887 => ADP + H+ + sedoheptulose 1,7-bisphosphate in the cytoplasm. phosphofructokinase (s7p) (No2), encoded by A0A1G4MJ32_LACFM.
- 2-phospho-D-glyceric acid => H2O + phosphoenolpyruvate in the cytoplasm. enolase (EC 4.2.1.11), encoded by A0A1G4MJD1_LACFM or A0A1G4MCE7_LACFM.
- H2O + phosphoenolpyruvate => 2-phospho-D-glyceric acid in the cytoplasm. enolase (reversible) (EC 4.2.1.11), encoded by A0A1G4MJD1_LACFM or A0A1G4MCE7_LACFM.

Genes: A0A1G4MJD1_LACFM, A0A1G4MCE7_LACFM, A0A1G4M956_LACFM, A0A1G4MJ32_LACFM